Organism: Ananas comosus
Source: MapMan bin assignment (PLAZA 5.0)

Genes assigned to this bin (5):
LOC109708371, Aco005811, Aco005990, Aco026815, LOC109716727

MapMan bin: Phytohormone action > cytokinin > perception and signal transduction > signal transducer (AHP)
Identifier: 11.4.2.2
Parent bin: Phytohormone action > cytokinin > perception and signal transduction
